Valine, leucine and isoleucine degradation in Aeromonas bestiarum
Subsystem of Aeromonas_bestiarum_S12_bc12_testmultiplegenomes (TheMEMOLab/SalmonMicrobialGenomeAtlas_SMGA), a genome-scale metabolic model of Aeromonas bestiarum. It holds 17 reactions and 18 genes.
The model file names no subsystems; reactions are grouped by the subsystem or pathway that their identifiers have in BiGG, VMH, KEGG or MetaCyc, so a group may be only a fragment of its pathway.

1. acetyl CoA propanoyl CoA 2 C acetyltransferase (R_rxn00676), EC 2.3.1.16, 2.3.1.9
   Acetyl-CoA + Propanoyl-CoA <=> CoA + 2-Methyl-3-acetoacetyl-CoA  (cytosol)
   Genes: Aeromonas_bestiarum_S12_bc12__testmultiplegenomes.RAST.CDS.2255 or Aeromonas_bestiarum_S12_bc12__testmultiplegenomes.RAST.CDS.4535 or Aeromonas_bestiarum_S12_bc12__testmultiplegenomes.RAST.CDS.2267

2. 2S 3S 3 hydroxy 2 methylbutanoyl CoA NAD plus oxidoreductase (R_rxn02933), EC 1.1.1.178, 1.1.1.35
   NAD+ + (S)-3-Hydroxy-2-methylbutyryl-CoA <=> H+ + NADH + 2-Methyl-3-acetoacetyl-CoA  (cytosol)
   Genes: Aeromonas_bestiarum_S12_bc12__testmultiplegenomes.RAST.CDS.2254 or Aeromonas_bestiarum_S12_bc12__testmultiplegenomes.RAST.CDS.4536

3. L Leucine 2 oxoglutarate aminotransferase (R_rxn00806), EC 2.6.1.42, 2.6.1.6, 2.6.1.67
   2-Oxoglutarate + L-Leucine <=> L-Glutamate + 4-Methyl-2-oxopentanoate  (cytosol)
   Genes: Aeromonas_bestiarum_S12_bc12__testmultiplegenomes.RAST.CDS.40

4. R07601 (R_rxn07432), EC 1.2.4.4
   H+ + Thiamine diphosphate + 4-Methyl-2-oxopentanoate => CO2 + 3-Methyl-1-hydroxybutyl-TPP  (cytosol)
   Genes: Aeromonas_bestiarum_S12_bc12__testmultiplegenomes.RAST.CDS.1387 and Aeromonas_bestiarum_S12_bc12__testmultiplegenomes.RAST.CDS.1389

5. L Valine 2 oxoglutarate aminotransferase (R_rxn00903), EC 2.6.1.42, 2.6.1.6
   2-Oxoglutarate + L-Valine <=> L-Glutamate + 3-Methyl-2-oxobutanoate  (cytosol)
   Genes: Aeromonas_bestiarum_S12_bc12__testmultiplegenomes.RAST.CDS.40

6. R07599 (R_rxn07430), EC 1.2.4.4
   H+ + Thiamine diphosphate + 3-Methyl-2-oxobutanoate => CO2 + 2m1hptpp  (cytosol)
   Genes: Aeromonas_bestiarum_S12_bc12__testmultiplegenomes.RAST.CDS.1387 and Aeromonas_bestiarum_S12_bc12__testmultiplegenomes.RAST.CDS.1389

7. R07600 (R_rxn07431), EC 1.2.4.4
   Lipoamide + 2m1hptpp <=> Thiamine diphosphate + S-(2-Methylpropanoyl)-dihydrolipoamide  (cytosol)
   Genes: Aeromonas_bestiarum_S12_bc12__testmultiplegenomes.RAST.CDS.1389 and Aeromonas_bestiarum_S12_bc12__testmultiplegenomes.RAST.CDS.1387

8. 2 methylpropanoyl CoA enzyme N6 dihydrolipoyllysine S 2 methylpropanoyltransferase (R_rxn01925), EC 2.3.1.168
   Dihydrolipoamide + Isobutyryl-CoA <=> CoA + S-(2-Methylpropanoyl)-dihydrolipoamide  (cytosol)
   Genes: Aeromonas_bestiarum_S12_bc12__testmultiplegenomes.RAST.CDS.1390

9. R07603 (R_rxn07434), EC 1.2.4.4
   H+ + Thiamine diphosphate + (S)-3-Methyl-2-oxopentanoate => CO2 + 2m1hbtpp  (cytosol)
   Genes: Aeromonas_bestiarum_S12_bc12__testmultiplegenomes.RAST.CDS.1387 and Aeromonas_bestiarum_S12_bc12__testmultiplegenomes.RAST.CDS.1389

10. L Isoleucine 2 oxoglutarate aminotransferase (R_rxn01575), EC 2.6.1.42
   2-Oxoglutarate + L-Isoleucine <=> L-Glutamate + (S)-3-Methyl-2-oxopentanoate  (cytosol)
   Genes: Aeromonas_bestiarum_S12_bc12__testmultiplegenomes.RAST.CDS.40

11. S 3 Hydroxy 3 methylglutaryl CoA hydro lyase trans 3 methylglutaconyl CoA forming (R_rxn01504), EC 4.2.1.18
   Hydroxymethylglutaryl CoA <=> H2O + 3-Methylglutaconyl-CoA  (cytosol)
   Genes: Aeromonas_bestiarum_S12_bc12__testmultiplegenomes.RAST.CDS.2341

12. 3 methylbutanoyl CoA acceptor 2 3 oxidoreductase (R_rxn02866), EC 1.3.8.4, 1.3.99.10, 1.3.99.3
   FADH2 + 3-Methylbut-2-enoyl-CoA => H+ + FAD + Isovaleryl-CoA  (cytosol)
   Genes: Aeromonas_bestiarum_S12_bc12__testmultiplegenomes.RAST.CDS.2339

13. 3 Methylcrotonoyl CoA carbon dioxide ligase ADP forming (R_rxn02889), EC 6.4.1.4
   ATP + Bicarbonate + 3-Methylbut-2-enoyl-CoA => H+ + ADP + Phosphate + 3-Methylglutaconyl-CoA  (cytosol)
   Genes: Aeromonas_bestiarum_S12_bc12__testmultiplegenomes.RAST.CDS.2343 or Aeromonas_bestiarum_S12_bc12__testmultiplegenomes.RAST.CDS.2340

14. L Alanine 3 oxopropanoate aminotransferase (R_rxn02925), EC 2.6.1.18
   L-Alanine + 2-Methyl-3-oxopropanoate <=> Pyruvate + 3aib_L  (cytosol)
   Genes: Aeromonas_bestiarum_S12_bc12__testmultiplegenomes.RAST.CDS.70 or Aeromonas_bestiarum_S12_bc12__testmultiplegenomes.RAST.CDS.4265

15. 2S 3S 3 Hydroxy 2 methylbutanoyl CoA hydro liase (R_rxn02934), EC 4.2.1.17
   (S)-3-Hydroxy-2-methylbutyryl-CoA <=> H2O + Trans-2-Methylbut-2-enoyl-CoA  (cytosol)
   Genes: Aeromonas_bestiarum_S12_bc12__testmultiplegenomes.RAST.CDS.593 or Aeromonas_bestiarum_S12_bc12__testmultiplegenomes.RAST.CDS.2254 or Aeromonas_bestiarum_S12_bc12__testmultiplegenomes.RAST.CDS.4536 or Aeromonas_bestiarum_S12_bc12__testmultiplegenomes.RAST.CDS.2352

16. S 3 Hydroxyisobutyryl CoA hydro lyase (R_rxn02949), EC 4.2.1.17
   H2O + 2-Methylprop-2-enoyl-CoA <=> (S)-3-Hydroxyisobutyryl-CoA  (cytosol)
   Genes: Aeromonas_bestiarum_S12_bc12__testmultiplegenomes.RAST.CDS.2352 or Aeromonas_bestiarum_S12_bc12__testmultiplegenomes.RAST.CDS.2254 or Aeromonas_bestiarum_S12_bc12__testmultiplegenomes.RAST.CDS.4536 or Aeromonas_bestiarum_S12_bc12__testmultiplegenomes.RAST.CDS.593

17. S 3 Hydroxyisobutyryl CoA hydrolase (R_rxn03433), EC 3.1.2.4
   H2O + (S)-3-Hydroxyisobutyryl-CoA => H+ + CoA + 3-Hydroxy-2-methylpropanoate  (cytosol)
   Genes: Aeromonas_bestiarum_S12_bc12__testmultiplegenomes.RAST.CDS.2335